Organism: Paramicrobacterium humi. Proteins placed by automatic annotation (unreviewed entries).

Sub-pathway: D-fructose 6-phosphate from N-acetylneuraminate
Step 5 of 5: glucosamine-6-phosphate deaminase (EC 3.5.99.6). Genes: nagB (SAMN04489806_0341, A0A1H4IXZ7)
  alpha-D-glucosamine 6-phosphate + H2O = beta-D-fructose 6-phosphate + NH4(+) [RHEA:12172]

Pathway: N-acetylneuraminate degradation (amino-sugar metabolism) in Paramicrobacterium humi.
